One subsystem of Path2Models BMID000000141254, a genome-scale metabolic model of Gallus gallus: 97 reactions and 147 genes.
The model assigns no subsystems; reactions are grouped by the KEGG pathway of their KEGG reaction, so a group may be only a fragment of its pathway. Arrows are two-way because the pipeline did not curate directions.

1. ATP:pyruvate 2-O-phosphotransferase, EC 2.7.1.40
   pyruvate + ATP <=> H(+) + ADP + phosphoenolpyruvate  (intracellular)
   Genes: PKLR or NME7 or NME4 or NME2 or NME3 or NME1 or NME5 or NME6
   KEGG R00200

2. GTP:pyruvate 2-O-phosphotransferase, EC 2.7.1.40
   H(+) + pyruvate + GTP <=> H(+) + GDP(2-) + phosphoenolpyruvate  (intracellular)
   Genes: PKLR or NME7 or NME4 or NME2 or NME3 or NME1 or NME5 or NME6
   KEGG R00430

3. 2'-Deoxyguanosine 5'-diphosphate:oxidized-thioredoxin 2'-oxidoreductase, EC 1.17.4.1
   thioredoxin + GDP(2-) <=> thioredoxin disulfide + H2O + dGDP  (intracellular)
   Genes: RRM1 or RRM2B or RRM2
   KEGG R02019

4. ATP:dGMP phosphotransferase, EC 2.7.4.12, 2.7.4.8
   dGDP + ADP <=> ATP + dGMP(2-)  (intracellular)
   Genes: GUK1
   KEGG R02090

5. 2'-Deoxyguanosine 5'-monophosphate phosphohydrolase, EC 3.1.3.2, 3.1.3.31, 3.1.3.5, 3.1.3.6, 3.6.1.11
   H2O + dGMP(2-) <=> 2'-deoxyguanosine + phosphate  (intracellular)
   Genes: NT5C3A or NT5M or NT5C1A or NT5C3B or NT5E or NT5C1B or NT5C2
   KEGG R01968

6. Deoxyguanosine:orthophosphate ribosyltransferase, EC 2.4.2.1, 2.4.2.4
   guanine + 2-deoxy-alpha-D-ribose 1-phosphate(2-) <=> 2'-deoxyguanosine + phosphate  (intracellular)
   Genes: PNP
   KEGG R01969

7. ATP:deoxyguanosine 5'-phosphotransferase, EC 2.7.1.113, 2.7.1.74
   H(+) + dGMP(2-) + ADP <=> ATP + 2'-deoxyguanosine  (intracellular)
   Genes: NT5C3A or NT5M or NT5C1A or NT5C3B or NT5E or NT5C1B or NT5C2
   KEGG R01967

8. 2'-Deoxyguanosine 5'-triphosphate diphosphohydrolase, EC 3.5.4.25, 3.6.1.-, 3.6.1.19, 3.6.1.23, 3.6.1.55, 3.6.1.56
   H2O + dGTP(3-) <=> H(+) + diphosphate(3-) + dGMP(2-)  (intracellular)
   Genes: ITPA
   KEGG R01855

9. 5-phosphoribosylamine:diphosphate phospho-alpha-D-ribosyltransferase (glutamate-amidating), EC 2.4.2.14
   H2O + L-glutamine zwitterion + 5-phosphoribosyl diphosphate <=> diphosphate(3-) + 5-phosphonato-D-ribosylaminium(1-) + L-glutamate  (intracellular)
   Genes: PPAT
   KEGG R01072

10. Xanthosine-5'-phosphate:L-glutamine amido-ligase (AMP-forming), EC 6.3.4.1, 6.3.5.2
   H2O + 5'-xanthylate(2-) + ATP + L-glutamine zwitterion <=> 2 H(+) + diphosphate(3-) + GMP(3-) + AMP + L-glutamate  (intracellular)
   Genes: GMPS
   KEGG R01231

11. inosine-5'-phosphate:NADP+ oxidoreductase (aminating), EC 1.6.6.8, 1.7.1.7
   2 H(+) + GMP(3-) + NADPH <=> IMP(2-) + NH4(+) + NADP(+)  (intracellular)
   Genes: GMPR2
   KEGG R01134

12. IMP:L-aspartate ligase (GDP-forming), EC 6.3.4.4
   H(+) + IMP(2-) + L-aspartate(1-) + GTP <=> 2 H(+) + GDP(2-) + N(6)-(1,2-dicarboxylatoethyl)-AMP(4-) + phosphate  (intracellular)
   Genes: ADSS2 or ADSS1
   KEGG R01135

13. N6-(1,2-dicarboxyethyl)AMP AMP-lyase (fumarate-forming), EC 4.3.2.2
   AMP + fumarate(2-) <=> N(6)-(1,2-dicarboxylatoethyl)-AMP(4-)  (intracellular)
   Genes: ADSL
   KEGG R01083

14. GDP phosphohydrolase, EC 3.6.1.42, 3.6.1.5, 3.6.1.6
   H2O + GDP(2-) <=> H(+) + GMP(3-) + phosphate  (intracellular)
   Genes: ENTPD8 or ENTPD1 or ENTPD3 or ENTPD6 or ENTPD4 or ENTPD5 or CANT1
   KEGG R00328

15. Xanthosine-5'-phosphate:ammonia ligase (AMP-forming), EC 6.3.4.1, 6.3.5.2
   2 H(+) + diphosphate(3-) + GMP(3-) + AMP <=> NH4(+) + 5'-xanthylate(2-) + ATP  (intracellular)
   Genes: GMPS
   KEGG R01230

16. AMP aminohydrolase, EC 3.5.4.17, 3.5.4.6
   H(+) + AMP + H2O <=> IMP(2-) + NH4(+)  (intracellular)
   Genes: 100858316 or AMPD3 or AMPD1
   KEGG R00181

17. Inosine 5'-monophosphate phosphohydrolase, EC 3.1.3.1, 3.1.3.31, 3.1.3.5
   inosine + phosphate <=> IMP(2-) + H2O  (intracellular)
   Genes: NT5C3A or NT5M or NT5C1A or NT5C3B or NT5E or NT5C1B or NT5C2
   KEGG R01126

18. IDP phosphohydrolase, EC 3.1.3.2, 3.1.3.31, 3.6.1.15, 3.6.1.42, 3.6.1.5, 3.6.1.6, 3.6.1.9, 3.6.4.9
   H2O + IDP <=> H(+) + IMP(2-) + phosphate  (intracellular)
   Genes: ENTPD8 or ENTPD1 or ENTPD3 or ENTPD6 or ENTPD4 or ENTPD5 or CANT1
   KEGG R00961

19. IMP:NAD+ oxidoreductase, EC 1.1.1.205
   H(+) + NADH(2-) + 5'-xanthylate(2-) <=> IMP(2-) + H2O + NAD(+)  (intracellular)
   Genes: IMPDH2
   KEGG R01130

20. IMP:diphosphate phospho-D-ribosyltransferase, EC 2.4.2.8
   hypoxanthine + 5-phosphoribosyl diphosphate <=> diphosphate(3-) + IMP(2-)  (intracellular)
   Genes: HPRT1
   KEGG R01132

21. Inosine 5'-triphosphate pyrophosphohydrolase, EC 3.6.1.-, 3.6.1.19, 3.6.1.8
   H2O + ITP(3-) <=> H(+) + diphosphate(3-) + IMP(2-)  (intracellular)
   Genes: ITPA
   KEGG R00720

22. IMP 1,2-hydrolase (decyclizing), EC 2.1.2.3, 3.5.4.10
   IMP(2-) + H2O <=> 5-formamido-1-(5-phospho-D-ribosyl)imidazole-4-carboxamide(2-)  (intracellular)
   Genes: ATIC
   KEGG R01127

23. 10-Formyltetrahydrofolate:5'-phosphoribosyl-5-amino-4-imidazolecarboxamide formyltransferase, EC 2.1.2.3
   10-formyltetrahydrofolate(2-) + 5-amino-1-(5-phospho-D-ribosyl)imidazole-4-carboxamide(2-) <=> 5-formamido-1-(5-phospho-D-ribosyl)imidazole-4-carboxamide(2-) + (6S)-5,6,7,8-tetrahydrofolate  (intracellular)
   Genes: ATIC or GART or MTHFD1L or MTHFD1
   KEGG R04560

24. 5-formaminoimidazole-4-carboxamide-1-beta-D-ribofuranosyl 5'-monophosphate synthetase, EC 6.3.4.-
   ATP + 5-amino-1-(5-phospho-D-ribosyl)imidazole-4-carboxamide(2-) + formate <=> 5-formamido-1-(5-phospho-D-ribosyl)imidazole-4-carboxamide(2-) + ADP + phosphate  (intracellular)
   Genes: ATIC
   KEGG R06975

25. 10-Formyltetrahydrofolate:5'-phosphoribosylglycinamide formyltransferase, EC 2.1.2.2
   H(+) + N(2)-formyl-N(1)-(5-phospho-D-ribosyl)glycinamide(2-) + (6S)-5,6,7,8-tetrahydrofolate <=> 10-formyltetrahydrofolate(2-) + N(1)-(5-phospho-D-ribosyl)glycinamide(1-)  (intracellular)
   Genes: GART or ATIC or MTHFD1L or MTHFD1
   KEGG R04325

26. 5-Phospho-D-ribosylamine:glycine ligase (ADP-forming), EC 6.3.4.13
   H(+) + N(1)-(5-phospho-D-ribosyl)glycinamide(1-) + ADP + phosphate <=> glycine + ATP + 5-phosphonato-D-ribosylaminium(1-)  (intracellular)
   Genes: GART
   KEGG R04144

27. 5'-Inosinate phosphoribohydrolase, EC 3.2.2.12
   hypoxanthine + D-ribose 5-phosphate <=> IMP(2-) + H2O  (intracellular)
   Genes: HPRT1
   KEGG R01128

28. ATP diphosphate-lyase (cyclizing; 3',5'-cyclic-AMP-forming), EC 4.6.1.1
   ATP <=> diphosphate(3-) + 3',5'-cyclic AMP(1-)  (intracellular)
   Genes: ADCY9 or ADCY5 or ADCY7 or ADCY8 or ADCY1 or ADCY2 or ADCY3 or LOC770187
   KEGG R00089

29. adenosine 3',5'-phosphate 5'-nucleotidohydrolase, EC 3.1.4.17, 3.1.4.53
   H2O + 3',5'-cyclic AMP(1-) <=> H(+) + AMP  (intracellular)
   Genes: PDE8A or PDE3A or PDE1C or PDE10A or PDE7B or PDE3B or PDE1A or PDE11A or PDE4B or PDE7A or PDE8B or PDE4D or PDE1B
   KEGG R00191

30. ATP:polynucleotide adenylyltransferase, EC 2.7.7.19, 2.7.7.48, 2.7.7.6
   ATP + A 3'-phosphopolynucleotide <=> diphosphate(3-) + A 3'-phosphopolynucleotide  (intracellular)
   Genes: POLR2F or POLR2C or POLR3E or POLR3F or POLR3H or POLR3B or POLR2E or TWISTNB or POLR1C or POLR2B or POLR1A or POLR3A or POLR2D or POLR2H or POLR2I or POLR1E or POLR3G or POLR1D or POLR3K or POLR2L or 771626
   KEGG R00435

31. polyribonucleotide:phosphate adenylyltransferase, EC 2.7.7.8
   A 3'-phosphopolynucleotide + phosphate <=> A 3'-phosphopolynucleotide + ADP  (intracellular)
   Genes: PNPT1
   KEGG R00437

32. polyribonucleotide:phosphate guanylyltransferase, EC 2.7.7.8
   A 3'-phosphopolynucleotide + phosphate <=> GDP(2-) + A 3'-phosphopolynucleotide  (intracellular)
   Genes: PNPT1
   KEGG R00439

33. GTP:RNA guanylyltransferase (DNA-directed), EC 2.7.7.48, 2.7.7.6
   A 3'-phosphopolynucleotide + GTP <=> diphosphate(3-) + A 3'-phosphopolynucleotide  (intracellular)
   Genes: POLR2F or POLR2C or POLR3E or POLR3F or POLR3H or POLR3B or POLR2E or TWISTNB or POLR1C or POLR2B or POLR1A or POLR3A or POLR2D or POLR2H or POLR2I or POLR1E or POLR3G or POLR1D or POLR3K or POLR2L or 771626
   KEGG R00441

34. Deoxyadenosine 5'-triphosphate:DNA deoxynucleotidyltransferase (DNA-directed), EC 2.7.7.7
   diphosphate(3-) + DNA <=> dATP + DNA  (intracellular)
   Genes: POLA2 or POLD2 or POLA2 or POLE or POLE3 or POLA1 or POLD3 or PRIM2 or POLE2 or PRIM1 or POLG or POLG2 or REV3L
   KEGG R00375

35. ATP:dADP phosphotransferase, EC 2.7.4.6
   ATP + dADP <=> dATP + ADP  (intracellular)
   Genes: NME7 or NME4 or NME2 or NME3 or NME1 or NME5 or NME6 or PKLR
   KEGG R01137

36. dATP:pyruvate 2-O-phosphotransferase, EC 2.7.1.40
   pyruvate + dATP <=> H(+) + dADP + phosphoenolpyruvate  (intracellular)
   Genes: PKLR or NME7 or NME4 or NME2 or NME3 or NME1 or NME5 or NME6
   KEGG R01138

37. 2'-Deoxyadenosine 5'-diphosphate:oxidized-thioredoxin 2'-oxidoreductase, EC 1.17.4.1
   thioredoxin + ADP <=> thioredoxin disulfide + H2O + dADP  (intracellular)
   Genes: RRM1 or RRM2B or RRM2
   KEGG R02017

38. ATP:dAMP phosphotransferase, EC 2.7.4.11, 2.7.4.3
   dADP + ADP <=> ATP + dAMP  (intracellular)
   Genes: AK1 or AK5 or AK4 or AK2 or AK7
   KEGG R01547

39. 2'-Deoxyadenosine 5'-monophosphate phosphohydrolase, EC 3.1.3.5
   H2O + dAMP <=> 2'-deoxyadenosine + phosphate  (intracellular)
   Genes: NT5C3A or NT5M or NT5C1A or NT5C3B or NT5E or NT5C1B or NT5C2
   KEGG R02088

40. Deoxyadenosine aminohydrolase, EC 3.5.4.17, 3.5.4.4
   H(+) + H2O + 2'-deoxyadenosine <=> NH4(+) + 2'-deoxyinosine  (intracellular)
   Genes: ADAL or ADA
   KEGG R02556

41. Deoxyinosine:orthophosphate ribosyltransferase, EC 2.4.2.1, 2.4.2.4
   hypoxanthine + 2-deoxy-alpha-D-ribose 1-phosphate(2-) <=> phosphate + 2'-deoxyinosine  (intracellular)
   Genes: PNP
   KEGG R02748

42. Adenosine aminohydrolase, EC 3.5.4.4
   H(+) + H2O + adenosine <=> NH4(+) + inosine  (intracellular)
   Genes: ADAL or ADA
   KEGG R01560

43. inosine:phosphate alpha-D-ribosyltransferase, EC 2.4.2.1, 2.4.2.15, 2.4.2.44
   hypoxanthine + alpha-D-ribose 1-phosphate(2-) <=> inosine + phosphate  (intracellular)
   Genes: PNP
   KEGG R01863

44. Guanine aminohydrolase, EC 3.5.4.3
   H(+) + H2O + guanine <=> NH4(+) + 9H-xanthine  (intracellular)
   Genes: GDA
   KEGG R01676

45. Xanthine:oxygen oxidoreductase, EC 1.17.3.2
   hydrogen peroxide + 7,9-dihydro-1H-purine-2,6,8(3H)-trione <=> 9H-xanthine + H2O + dioxygen  (intracellular)
   Genes: XDH
   KEGG R02107

46. Hypoxanthine:oxygen oxidoreductase, EC 1.17.1.4, 1.17.3.2, 1.2.3.11
   H2O + hypoxanthine + dioxygen <=> 9H-xanthine + hydrogen peroxide  (intracellular)
   Genes: XDH
   KEGG R01769

47. Xanthosine:orthophosphate ribosyltransferase, EC 2.4.2.-, 2.4.2.1
   9H-xanthine + alpha-D-ribose 1-phosphate(2-) <=> xanthosine + phosphate  (intracellular)
   Genes: PNP
   KEGG R02297

48. Xanthosine 5'-phosphate phosphohydrolase, EC 3.1.3.5
   H2O + 5'-xanthylate(2-) <=> xanthosine + phosphate  (intracellular)
   Genes: NT5C3A or NT5M or NT5C1A or NT5C3B or NT5E or NT5C1B or NT5C2
   KEGG R02719

49. XMP:pyrophosphate phosphoribosyltransferase, EC 2.4.2.22, 2.4.2.8
   9H-xanthine + 5-phosphoribosyl diphosphate <=> diphosphate(3-) + 5'-xanthylate(2-)  (intracellular)
   Genes: HPRT1
   KEGG R02142

50. AMP:diphosphate phospho-D-ribosyltransferase, EC 2.4.2.7, 2.4.2.8
   adenine + 5-phosphoribosyl diphosphate <=> diphosphate(3-) + AMP  (intracellular)
   Genes: APRT
   KEGG R00190

51. GMP:diphosphate 5-phospho-alpha-D-ribosyltransferase, EC 2.4.2.22, 2.4.2.7, 2.4.2.8
   guanine + 5-phosphoribosyl diphosphate <=> diphosphate(3-) + GMP(3-)  (intracellular)
   Genes: HPRT1 or APRT
   KEGG R01229

52. Guanosine 5'-monophosphate phosphohydrolase, EC 3.1.3.1, 3.1.3.2, 3.1.3.25, 3.1.3.31, 3.1.3.5, 3.1.3.6, 3.6.1.11
   guanosine + phosphate <=> GMP(3-) + H2O  (intracellular)
   Genes: NT5C3A or NT5M or NT5C1A or NT5C3B or NT5E or NT5C1B or NT5C2
   KEGG R01227

53. ATP:GMP phosphotransferase, EC 2.7.4.8
   H(+) + GMP(3-) + ATP <=> GDP(2-) + ADP  (intracellular)
   Genes: GUK1
   KEGG R00332

54. guanosine-3',5'-bis(diphosphate) 3'-diphosphohydrolase, EC 3.1.7.2
   H(+) + guanosine 3',5'-bis(diphosphate) + H2O <=> diphosphate(3-) + GDP(2-)  (intracellular)
   Genes: 100858222
   KEGG R00336

55. GTP phosphohydrolase, EC 3.6.1.15, 3.6.1.3, 3.6.1.5, 3.6.5.-, 3.6.5.1, 3.6.5.2, 3.6.5.3, 3.6.5.4, 3.6.5.5, 3.6.5.6, 3.6.5.n1
   H(+) + H2O + GTP <=> H(+) + GDP(2-) + phosphate  (intracellular)
   Genes: ENTPD8 or ENTPD1 or ENTPD3
   KEGG R00335

56. ATP:GDP phosphotransferase, EC 2.7.4.6, 2.7.4.8
   H(+) + GTP + ADP <=> ATP + GDP(2-)  (intracellular)
   Genes: NME7 or NME4 or NME2 or NME3 or NME1 or NME5 or NME6 or PKLR
   KEGG R00330

57. GTP diphosphate-lyase (cyclizing; 3',5'-cyclic-GMP-forming), EC 4.6.1.1, 4.6.1.2
   diphosphate(3-) + 3',5'-cyclic GMP(1-) <=> GTP  (intracellular)
   Genes: NPR2 or GUCY2C or GUCY2D or GUCY1A3 or GUCY1B3 or GUCY1B4 or GUCY1A2 or ADCY9 or ADCY5 or ADCY7 or ADCY8 or ADCY1 or ADCY2 or ADCY3 or LOC770187
   KEGG R00434

58. Deoxyguanosine 5'-triphosphate:DNA deoxynucleotidyltransferase (DNA-directed), EC 2.7.7.7
   diphosphate(3-) + DNA <=> dGTP(3-) + DNA  (intracellular)
   Genes: POLA2 or POLD2 or POLA2 or POLE or POLE3 or POLA1 or POLD3 or PRIM2 or POLE2 or PRIM1 or POLG or POLG2 or REV3L
   KEGG R00376

59. ATP:dGDP phosphotransferase, EC 2.7.4.6
   H(+) + ATP + dGDP <=> dGTP(3-) + ADP  (intracellular)
   Genes: NME7 or NME4 or NME2 or NME3 or NME1 or NME5 or NME6 or PKLR
   KEGG R01857

60. dGTP:pyruvate 2-O-phosphotransferase, EC 2.7.1.40
   pyruvate + dGTP(3-) <=> H(+) + dGDP + phosphoenolpyruvate  (intracellular)
   Genes: PKLR or NME7 or NME4 or NME2 or NME3 or NME1 or NME5 or NME6
   KEGG R01858

61. ATP:sulfate adenylyltransferase, EC 2.7.7.4
   H(+) + ATP + sulfate <=> diphosphate(3-) + adenosine 5'-phosphosulfate  (intracellular)
   Genes: PAPSS1 or PAPSS2
   KEGG R00529

62. ATP:adenylylsulfate 3'-phosphotransferase, EC 2.7.1.25
   H(+) + 3'-phosphoadenosine-5'-phosphosulfate + ADP <=> adenosine 5'-phosphosulfate + ATP  (intracellular)
   Genes: PAPSS1 or PAPSS2 or IMPAD1 or BPNT1
   KEGG R00509

63. GTP diphosphohydrolase (diphosphate-forming), EC 3.5.4.25, 3.6.1.19, 3.6.1.55, 3.6.1.8, 3.6.1.9
   H2O + GTP <=> H(+) + diphosphate(3-) + GMP(3-)  (intracellular)
   Genes: ITPA
   KEGG R00426

64. Guanosine 3',5'-cyclic phosphate 5'-nucleotidohydrolase, EC 3.1.4.17, 3.1.4.35
   H2O + 3',5'-cyclic GMP(1-) <=> H(+) + GMP(3-)  (intracellular)
   Genes: PDE6H or PDE6G or PDE6B or PDE6C or PDE8A or PDE3A or PDE9A or PDE1C or PDE10A or PDE7B or PDE5A or PDE3B or PDE1A or PDE11A or PDE4B or PDE6D or PDE7A or PDE8B or PDE4D or PDE1B
   KEGG R01234

65. P1,P4-bis(5'-guanosyl)-tetraphosphate guanylylhydrolase, EC 3.6.1.17
   2 H(+) + GMP(3-) + GTP <=> P(1),P(4)-bis(5'-guanosyl) tetraphosphate(4-) + H2O  (intracellular)
   Genes: NUDT2
   KEGG R01232

66. XTP pyrophosphohydrolase, EC 3.6.1.-, 3.6.1.19
   H(+) + diphosphate(3-) + 5'-xanthylate(2-) <=> XTP(3-) + H2O  (intracellular)
   Genes: ITPA
   KEGG R02720

67. P1,P4-Bis(5'-nucleosyl)-tetraphosphate nucleotidohydrolase, EC 3.6.1.17
   H2O + XppppX <=> H(+) + XTP(3-) + 5'-xanthylate(2-)  (intracellular)
   Genes: NUDT2
   KEGG R02805

68. 2'-Deoxyinosine-5'-triphosphate pyrophosphohydrolase, EC 3.6.1.-, 3.6.1.19
   dITP + H2O <=> H(+) + diphosphate(3-) + dIMP  (intracellular)
   Genes: ITPA
   KEGG R03531

69. 1-(5'-Phosphoribosyl)-5-amino-4-imidazolecarboxamide:pyrophosphate phosphoribosyltransferase, EC 2.4.2.7
   5-phosphoribosyl diphosphate + 5-amino-4-imidazolecarboxyamide <=> diphosphate(3-) + 5-amino-1-(5-phospho-D-ribosyl)imidazole-4-carboxamide(2-)  (intracellular)
   Genes: APRT
   KEGG R04378

70. 1-(5'-Phosphoribosyl)-5-amino-4-(N-succinocarboxamide)-imidazole AMP-lyase, EC 4.3.2.2
   (2S)-2-[5-amino-1-(5-O-phosphonato-beta-D-ribosyl)imidazole-4-carboxamido]succinate <=> 5-amino-1-(5-phospho-D-ribosyl)imidazole-4-carboxamide(2-) + fumarate(2-)  (intracellular)
   Genes: ADSL
   KEGG R04559

71. hypoxanthine:NAD+ oxidoreductase, EC 1.1.1.204, 1.17.1.4
   H2O + hypoxanthine + NAD(+) <=> H(+) + NADH(2-) + 9H-xanthine  (intracellular)
   Genes: XDH
   KEGG R01768

72. xanthine:NAD+ oxidoreductase, EC 1.1.1.204, 1.17.1.4
   H(+) + NADH(2-) + 7,9-dihydro-1H-purine-2,6,8(3H)-trione <=> 9H-xanthine + H2O + NAD(+)  (intracellular)
   Genes: XDH
   KEGG R02103

73. Deoxyadenosine:orthophosphate ribosyltransferase, EC 2.4.2.1, 2.4.2.4
   adenine + 2-deoxy-alpha-D-ribose 1-phosphate(2-) <=> 2'-deoxyadenosine + phosphate  (intracellular)
   Genes: PNP
   KEGG R02557

74. ATP:deoxyadenosine 5'-phosphotransferase, EC 2.7.1.74, 2.7.1.76
   H(+) + dAMP + ADP <=> ATP + 2'-deoxyadenosine  (intracellular)
   Genes: NT5C3A or NT5M or NT5C1A or NT5C3B or NT5E or NT5C1B or NT5C2
   KEGG R02089

75. ATP:D-ribose-5-phosphate diphosphotransferase, EC 2.7.6.1
   H(+) + AMP + 5-phosphoribosyl diphosphate <=> ATP + D-ribose 5-phosphate  (intracellular)
   Genes: PRPS2 or PRPS1L1
   KEGG R01049

76. D-Ribose 1,5-phosphomutase, EC 5.4.2.2, 5.4.2.7
   alpha-D-ribose 1-phosphate(2-) <=> D-ribose 5-phosphate  (intracellular)
   Genes: PGM2 or PGM1
   KEGG R01057

77. ADP-ribose ribophosphohydrolase, EC 3.6.1.-, 3.6.1.13, 3.6.1.21, 3.6.1.53
   H2O + ADP-D-ribose <=> 2 H(+) + AMP + D-ribose 5-phosphate  (intracellular)
   Genes: NUDT9 or NUDT5 or ADPRM
   KEGG R01054

78. 2-(Formamido)-N1-(5-phosphoribosyl)acetamidine cyclo-ligase (ADP-forming), EC 6.3.3.1
   H(+) + ATP + 2-(Formamido)-N1-(5-prime-phosphoribosyl)acetamidine <=> H(+) + 5-amino-1-(5-phosphonato-D-ribosyl)imidazol-3-ium + ADP + phosphate  (intracellular)
   Genes: GART
   KEGG R04208

79. 1-(5-phospho-D-ribosyl)-5-amino-4-imidazolecarboxylate carboxy-lyase, EC 4.1.1.21
   2 H(+) + 5-amino-1-(5-phosphonato-D-ribosyl)imidazole-4-carboxylate <=> CO(2) + 5-amino-1-(5-phosphonato-D-ribosyl)imidazol-3-ium  (intracellular)
   Genes: PAICS
   KEGG R04209

80. 1-(5-Phosphoribosyl)-5-amino-4-carboxyimidazole:L-aspartate ligase (ADP-forming), EC 6.3.2.6
   H(+) + (2S)-2-[5-amino-1-(5-O-phosphonato-beta-D-ribosyl)imidazole-4-carboxamido]succinate + ADP + phosphate <=> ATP + L-aspartate(1-) + 5-amino-1-(5-phosphonato-D-ribosyl)imidazole-4-carboxylate  (intracellular)
   Genes: PAICS
   KEGG R04591

81. ATP phosphohydrolase, EC 3.6.3.6
   H2O + ATP <=> H(+) + ADP + phosphate  (intracellular)
   Genes: ENTPD8 or ENTPD1 or ENTPD3 or ENTPD2 or NTPCR
   KEGG R00086

82. ATP:ADP phosphatransferase, EC 2.4.2.12, 2.7.4.6, 3.6.4.10
   ATP + ADP <=> ATP + ADP  (intracellular)
   Genes: NME7 or NME4 or NME2 or NME3 or NME1 or NME5 or NME6 or PKLR
   KEGG R00124

83. ADP phosphohydrolase, EC 3.1.3.1, 3.1.3.10, 3.1.3.2, 3.1.3.26, 3.1.3.31, 3.1.3.49, 3.1.3.8, 3.1.4.1, 3.1.4.16, 3.1.4.37, 3.6.1.1, 3.6.1.15, 3.6.1.18, 3.6.1.22, 3.6.1.42, 3.6.1.5, 3.6.1.53, 3.6.1.6, 3.6.1.9, 3.6.3.32, 3.6.4.2, 3.6.4.9
   H2O + ADP <=> H(+) + AMP + phosphate  (intracellular)
   Genes: ENTPD8 or ENTPD1 or ENTPD3
   KEGG R00122

84. ATP:AMP phosphotransferase, EC 2.7.4.3
   AMP + ATP <=> 2 ADP  (intracellular)
   Genes: AK1 or AK5 or AK4 or AK2 or AK7
   KEGG R00127

85. ATP:adenosine 5'-phosphotransferase, EC 2.7.1.20, 2.7.1.74
   H(+) + AMP + ADP <=> adenosine + ATP  (intracellular)
   Genes: ADK or DCK or DCK2 or NT5C3A or NT5M or NT5C1A or NT5C3B or NT5E or NT5C1B or NT5C2
   KEGG R00185

86. Adenosine 5'-monophosphate phosphohydrolase, EC 3.1.3.1, 3.1.3.2, 3.1.3.31, 3.1.3.5, 3.1.3.6, 3.6.1.11, 3.6.1.5, 3.6.1.9
   adenosine + phosphate <=> AMP + H2O  (intracellular)
   Genes: NT5C3A or NT5M or NT5C1A or NT5C3B or NT5E or NT5C1B or NT5C2 or DCK or ADK or DCK2
   KEGG R00183

87. Adenosine:phosphate alpha-D-ribosyltransferase, EC 2.4.2.1, 2.4.2.28
   adenosine + phosphate <=> adenine + alpha-D-ribose 1-phosphate(2-)  (intracellular)
   Genes: PNP
   KEGG R01561

88. Adenosine ribohydrolase, EC 3.2.2.1, 3.2.2.7, 3.2.2.8
   H2O + adenosine <=> adenine + beta-D-ribose  (intracellular)
   Genes: PNP
   KEGG R01245

89. guanosine:phosphate alpha-D-ribosyltransferase, EC 2.4.2.1, 2.4.2.15
   guanine + alpha-D-ribose 1-phosphate(2-) <=> guanosine + phosphate  (intracellular)
   Genes: PNP
   KEGG R02147

90. 5-hydroxyisourate amidohydrolase, EC 3.5.2.17
   H(+) + 5-hydroxy-2-oxo-4-ureido-2,5-dihydro-1H-imidazole-5-carboxylate <=> 5-hydroxyisouric acid + H2O  (intracellular)
   Genes: URAH
   KEGG R06601

91. guanosine 3'-diphosphate 5'-triphosphate 5'-phosphohydrolase, EC 3.6.1.11, 3.6.1.40
   2 H(+) + guanosine 3',5'-bis(diphosphate) + phosphate <=> H(+) + guanosine 3'-diphosphate 5'-triphosphate + H2O  (intracellular)
   Genes: PRUNE1 or PRUNE1 or PRUNE2
   KEGG R03409

92. 3'-phosphoadenylyl-sulfate sulfohydrolase, EC 2.8.2.-, 3.6.1.9, 3.6.2.2
   H2O + 3'-phosphoadenosine-5'-phosphosulfate <=> 2 H(+) + adenosine 3',5'-bisphosphate + sulfate  (intracellular)
   Genes: ENPP3 or ENPP1
   KEGG R00507

93. P1,P4-bis(5'-adenosyl)-tetraphosphate adenylohydrolase, EC 3.6.1.17, 3.6.1.61
   2 H(+) + AMP + ATP <=> P(1),P(4)-bis(5'-adenosyl) tetraphosphate(4-) + H2O  (intracellular)
   Genes: NUDT2
   KEGG R00184

94. ATP:dIDP phosphotransferase, EC 2.7.4.6
   dIDP + ATP <=> dITP + ADP  (intracellular)
   Genes: NME7 or NME4 or NME2 or NME3 or NME1 or NME5 or NME6
   KEGG R03530

95. P1,P3-bis(5'-adenosyl)-triphosphate adenylohydrolase, EC 3.6.1.29
   H2O + P(1),P(3)-bis(5'-adenosyl) triphosphate(4-) <=> 2 H(+) + AMP + ADP  (intracellular)
   Genes: FHIT
   KEGG R00187

96. ATP:IDP phosphotransferase, EC 2.7.4.6
   H(+) + ATP + IDP <=> ITP(3-) + ADP  (intracellular)
   Genes: NME7 or NME4 or NME2 or NME3 or NME1 or NME5 or NME6
   KEGG R00722

97. ITP phosphohydrolase, EC 3.1.3.2, 3.6.1.15, 3.6.1.28, 3.6.1.3, 3.6.1.5, 3.6.1.6, 3.6.1.9, 3.6.4.1, 3.6.4.13, 3.6.4.2, 3.6.4.8, 3.6.4.9, 3.6.5.3, 3.6.5.6
   H2O + ITP(3-) <=> H(+) + phosphate + IDP  (intracellular)
   Genes: ENTPD8 or ENTPD1 or ENTPD3
   KEGG R00719

Subsystem: Purine metabolism